3-deoxy-D-manno-octulosonate biosynthesis in Bradyrhizobium icense

Class: Carbohydrate biosynthesis. Proteins placed by automatic annotation (unreviewed entries).

Sub-pathway: 3-deoxy-D-manno-octulosonate from D-ribulose 5-phosphate
Step 2 of 3: 3-deoxy-8-phosphooctulonate synthase (EC 2.5.1.55). Genes: kdsA (LMTR13_19235, A0A1B1UGV3)
  D-arabinose 5-phosphate + phosphoenolpyruvate + H2O = 3-deoxy-alpha-D-manno-2-octulosonate-8-phosphate + phosphate [RHEA:14053]
